RNA biosynthesis > transcriptional regulation > transcription factor (MADS/AGL)
Brassica oleracea, MapMan bin assignment (PLAZA 5.0)

Identifier: 15.5.14
Parent bin: RNA biosynthesis > transcriptional regulation

Genes assigned to this bin (175):
BolC1t00122H, BolC1t00163H, BolC1t00443H, BolC1t01273H, BolC1t01688H, BolC1t01913H, BolC1t02025H, BolC1t03558H, BolC1t04410H, BolC1t04520H, BolC1t04729H, BolC1t05658H, BolC1t05764H, BolC1t05914H, BolC2t06238H, BolC2t06392H, BolC2t07028H, BolC2t07260H, BolC2t07264H, BolC2t08939H, BolC2t10073H, BolC2t11250H, BolC2t11657H, BolC2t11856H, BolC2t11926H,
BolC2t11931H, BolC2t11934H, BolC2t11973H, BolC2t11976H, BolC2t11982H, BolC2t12144H, BolC2t12170H, BolC2t12211H, BolC2t12257H, BolC2t12438H, BolC2t12443H, BolC2t12446H, BolC2t12470H, BolC3t13023H, BolC3t13219H, BolC3t13322H, BolC3t13360H, BolC3t13624H, BolC3t14055H, BolC3t14272H, BolC3t14273H, BolC3t15362H, BolC3t15363H, BolC3t15365H, BolC3t16505H,
BolC3t18368H, BolC3t18370H, BolC3t19551H, BolC3t19655H, BolC3t20134H, BolC3t20433H, BolC3t20738H, BolC4t22021H, BolC4t22281H, BolC4t23768H, BolC4t24710H, BolC4t24941H, BolC4t25060H, BolC4t25387H, BolC4t25721H, BolC4t25742H, BolC4t26255H, BolC4t26260H, BolC4t26262H, BolC4t26754H, BolC4t26762H, BolC4t26763H, BolC4t26764H, BolC4t27018H, BolC4t27301H,
BolC4t27843H, BolC4t28674H, BolC5t30412H, BolC5t30867H, BolC5t31318H, BolC5t31589H, BolC5t31771H, BolC5t33235H, BolC5t33421H, BolC5t34277H, BolC5t34798H, BolC5t34799H, BolC5t35090H, BolC6t35422H, BolC6t35429H, BolC6t35430H, BolC6t35438H, BolC6t35451H, BolC6t35452H, BolC6t35453H, BolC6t35592H, BolC6t35593H, BolC6t37591H, BolC6t37736H, BolC6t38600H,
BolC6t38671H, BolC6t38823H, BolC6t38928H, BolC6t39357H, BolC6t39401H, BolC6t39621H, BolC6t39716H, BolC6t40209H, BolC6t40212H, BolC7t40518H, BolC7t41326H, BolC7t42299H, BolC7t42301H, BolC7t42634H, BolC7t42699H, BolC7t43873H, BolC7t43920H, BolC7t44372H, BolC7t44495H, BolC7t44531H, BolC7t44688H, BolC7t44692H, BolC7t44953H, BolC7t44992H, BolC7t45035H,
BolC7t45724H, BolC7t45857H, BolC7t45919H, BolC7t46470H, BolC8t47175H, BolC8t47189H, BolC8t48609H, BolC8t49515H, BolC8t49778H, BolC8t50562H, BolC8t50656H, BolC8t50890H, BolC8t51010H, BolC8t51394H, BolC8t51395H, BolC8t51397H, BolC8t51474H, BolC8t51614H, BolC8t51622H, BolC8t51858H, BolC8t51944H, BolC8t52043H, BolC9t53369H, BolC9t53713H, BolC9t53752H,
BolC9t53873H, BolC9t55008H, BolC9t55023H, BolC9t55954H, BolC9t56005H, BolC9t56218H, BolC9t56298H, BolC9t56508H, BolC9t57010H, BolC9t57964H, BolC9t58183H, BolC9t58465H, BolC9t58970H, BolC9t59168H, BolC9t59496H, BolC9t59500H, BolC9t59501H, BolC9t59772H, BolC9t59774H, BolC9t59776H, BolC9t59802H, BolC9t59805H, BolC9t59810H, BolC9t59817H, BolC9t59959H
